Selenocysteinyl-tRNA(Sec) biosynthesis in Brucella oryzae

Class: Aminoacyl-tRNA biosynthesis. Proteins placed by automatic annotation (unreviewed entries).

Sub-pathway: L-seryl-tRNA(Sec) from L-serine and tRNA(Sec)
Step 1 of 1: serine--tRNA ligase (EC 6.1.1.11). Genes: serS (C3731_02295, A0A2S7J5B7)
  tRNA(Ser) + L-serine + ATP = L-seryl-tRNA(Ser) + AMP + diphosphate + H(+) [RHEA:12292]
  tRNA(Sec) + L-serine + ATP = L-seryl-tRNA(Sec) + AMP + diphosphate + H(+) [RHEA:42580]

Sub-pathway: selenocysteinyl-tRNA(Sec) from L-seryl-tRNA(Sec) (bacterial route)
Step 1 of 1: L-seryl-tRNA(Sec) selenium transferase (EC 2.9.1.1). Genes: selA (C3731_10740, A0A2S7J0D7)
  L-seryl-tRNA(Sec) + selenophosphate + H(+) = L-selenocysteinyl-tRNA(Sec) + phosphate [RHEA:22728]
